Peptidoglycan biosynthesis in Candidatus Borrelia tachyglossi

Class: Cell wall biogenesis. Proteins placed by automatic annotation (unreviewed entries).

Member: D-alanine--D-alanine ligase (EC 6.3.2.4). Genes: ddl (CR532_01000, A0A2S1LWD2)
  2 D-alanine + ATP = D-alanyl-D-alanine + ADP + phosphate + H(+) [RHEA:11224]
Member: UDP-N-acetylmuramate dehydrogenase (EC 1.3.1.98). Genes: murB (CR532_03120, A0A2S1LXF5)
  UDP-N-acetyl-alpha-D-muramate + NADP(+) = UDP-N-acetyl-3-O-(1-carboxyvinyl)-alpha-D-glucosamine + NADPH + H(+) [RHEA:12248]
Member: UDP-N-acetylglucosamine 1-carboxyvinyltransferase (EC 2.5.1.7). Genes: murA (CR532_02475, A0A2S1LX19)
  phosphoenolpyruvate + UDP-N-acetyl-alpha-D-glucosamine = UDP-N-acetyl-3-O-(1-carboxyvinyl)-alpha-D-glucosamine + phosphate [RHEA:18681]
Member: UDP-N-acetylmuramate--L-alanine ligase (EC 6.3.2.8). Genes: CR532_04295 (A0A2S1LY09)
  UDP-N-acetyl-alpha-D-muramate + L-alanine + ATP = UDP-N-acetyl-alpha-D-muramoyl-L-alanine + ADP + phosphate + H(+) [RHEA:23372]
Member: UDP-N-acetylmuramoyl-tripeptide--D-alanyl-D-alanine ligase (EC 6.3.2.10). Genes: CR532_01570 (A0A2S1LWM5)
  D-alanyl-D-alanine + UDP-N-acetyl-alpha-D-muramoyl-L-alanyl-gamma-D-glutamyl-meso-2,6-diaminopimelate + ATP = UDP-N-acetyl-alpha-D-muramoyl-L-alanyl-gamma-D-glutamyl-meso-2,6-diaminopimeloyl-D-alanyl-D-alanine + ADP + phosphate + H(+) [RHEA:28374]
Member: phospho-N-acetylmuramoyl-pentapeptide-transferase (EC 2.7.8.13). Genes: mraY (CR532_01565, A0A2S1LWN9)
  UDP-N-acetyl-alpha-D-muramoyl-L-alanyl-gamma-D-glutamyl-meso-2,6-diaminopimeloyl-D-alanyl-D-alanine + di-trans,octa-cis-undecaprenyl phosphate = di-trans,octa-cis-undecaprenyl diphospho-N-acetyl-alpha-D-muramoyl-L-alanyl-D-glutamyl-meso-2,6-diaminopimeloyl-D-alanyl-D-alanine + UMP [RHEA:28386]
Member: undecaprenyldiphospho-muramoylpentapeptide beta-N-acetylglucosaminyltransferase (EC 2.4.1.227). Genes: murG (CR532_04030, A0A2S1LXT3)
  di-trans,octa-cis-undecaprenyl diphospho-N-acetyl-alpha-D-muramoyl-L-alanyl-D-glutamyl-meso-2,6-diaminopimeloyl-D-alanyl-D-alanine + UDP-N-acetyl-alpha-D-glucosamine = di-trans,octa-cis-undecaprenyl diphospho-[N-acetyl-alpha-D-glucosaminyl-(1->4)]-N-acetyl-alpha-D-muramoyl-L-alanyl-D-glutamyl-meso-2,6-diaminopimeloyl-D-alanyl-D-alanine + UDP + H(+) [RHEA:31227]
Other members. Genes: murE (CR532_01005, A0A2S1LWC6), CR532_03155 (A0A2S1LXC9), mviN (CR532_04260, A0A2S1LXX2), murD (CR532_03060, A0A2S1LY94)
